A KEGG organism pathway
Organism: Agrobacterium salinitolerans (Prokaryotes > Bacteria > Alphaproteobacteria > Agrobacterium)
Derived from the reference map by orthology, which does not show that the pathway is active here.
Only part of this genome's gene assignments is listed here.

Interactions and regulation (reference wiring, genes placed by orthology)
Key: -> activation, -| inhibition, => induced expression, =| repressed expression, --- binding, -+- dissociation, ..> indirect effect, -/- lost interaction, ... state change.
CFBP5507_00795 [cheA] -> cheY1/cheY2; cheB/CFBP5507_15025 [cheBR] (phosphorylation)
cheB/CFBP5507_15025 [cheBR] -> CFBP5507_00245 [mcp] group (CFBP5507_00245 [mcp], CFBP5507_00310 [mcp], CFBP5507_00780 [mcp], CFBP5507_00840 [mcp], CFBP5507_01415 [mcp], CFBP5507_01875 [mcp], CFBP5507_02515 [mcp], CFBP5507_03285 [mcp], CFBP5507_08445 [mcp], CFBP5507_09615 [mcp], CFBP5507_09845 [mcp], CFBP5507_10520 [mcp], CFBP5507_11860 [mcp], CFBP5507_19690 [mcp], CFBP5507_20515 [mcp], CFBP5507_23510 [mcp], CFBP5507_24085 [mcp], CFBP5507_24805 [mcp], CFBP5507_24905 [mcp], CFBP5507_25190 [mcp], CFBP5507_26970 [mcp]) (demethylation, inhibition)
CFBP5507_00245 [mcp] group -> the complex of CFBP5507_09175 [cheW]/CFBP5507_11855 [cheW]/CFBP5507_24090 [cheW] + CFBP5507_00795 [cheA]
cheY1/cheY2 ..> the complex of fliN + CFBP5507_01020 [fliM] + fliG
the complex of fliN + CFBP5507_01020 [fliM] + fliG ..> the complex of motA + CFBP5507_01055 [motB]/CFBP5507_20340 [motB]
cheD -> CFBP5507_00245 [mcp] group
cheR/CFBP5507_15025 [cheBR] -> CFBP5507_00245 [mcp] group (methylation, inhibition)
CFBP5507_00785 [cheX] -| cheY1/cheY2 (dephosphorylation)
fliN -| cheY1/cheY2 (dephosphorylation)
D-Ribose -> CFBP5507_08390 [rbsB] group (CFBP5507_08390 [rbsB], CFBP5507_12885 [rbsB], CFBP5507_17175 [rbsB], CFBP5507_17610 [rbsB], CFBP5507_18800 [rbsB], CFBP5507_20645 [rbsB], CFBP5507_22970 [rbsB], CFBP5507_24855 [rbsB], CFBP5507_24920 [rbsB], CFBP5507_25225 [rbsB], CFBP5507_25280 [rbsB])
Dipeptide -> CFBP5507_18415 [dppA]

Genes
cheR (CFBP5507_00800): protein-glutamate O-methyltransferase CheR [K00575; EC 2.1.1.80]
fliG (CFBP5507_01030): flagellar motor switch protein FliG [K02410]
CFBP5507_01020: FliM\/FliN family flagellar motor switch protein [K02416]
fliN (CFBP5507_01025): flagellar motor switch protein FliN [K02417]
motA (CFBP5507_01015): flagellar motor stator protein MotA [K02556]
CFBP5507_01055: MotB family protein [K02557]
CFBP5507_20340: peptidoglycan -binding protein [K02557]
CFBP5507_00245: methyl-accepting chemotaxis protein [K03406]
CFBP5507_00310: methyl-accepting chemotaxis protein [K03406]
CFBP5507_00780: globin-coupled sensor protein [K03406]
CFBP5507_00840: methyl-accepting chemotaxis protein [K03406]
CFBP5507_01415: methyl-accepting chemotaxis protein [K03406]
CFBP5507_01875: methyl-accepting chemotaxis protein [K03406]
CFBP5507_02515: methyl-accepting chemotaxis protein [K03406]
CFBP5507_03285: globin-coupled sensor protein [K03406]
CFBP5507_08445: methyl-accepting chemotaxis protein [K03406]
CFBP5507_09615: methyl-accepting chemotaxis protein [K03406]
CFBP5507_09845: methyl-accepting chemotaxis protein [K03406]
CFBP5507_10520: methyl-accepting chemotaxis protein [K03406]
CFBP5507_11860: methyl-accepting chemotaxis protein [K03406]
CFBP5507_19690: methyl-accepting chemotaxis protein [K03406]
CFBP5507_20515: methyl-accepting chemotaxis protein [K03406]
CFBP5507_23510: PAS domain-containing methyl-accepting chemotaxis protein [K03406]
CFBP5507_24085: PAS domain-containing methyl-accepting chemotaxis protein [K03406]
CFBP5507_24805: methyl-accepting chemotaxis protein [K03406]
CFBP5507_24905: methyl-accepting chemotaxis protein [K03406]
CFBP5507_25190: methyl-accepting chemotaxis protein [K03406]
CFBP5507_26970: PAS domain-containing methyl-accepting chemotaxis protein [K03406]
CFBP5507_00795: chemotaxis protein CheA [K03407; EC 2.7.13.3]
CFBP5507_09175: chemotaxis protein CheW [K03408]
CFBP5507_11855: chemotaxis protein CheW [K03408]
CFBP5507_24090: chemotaxis protein CheW [K03408]
CFBP5507_00785: STAS domain-containing protein [K03409]
cheD (CFBP5507_00815): chemoreceptor glutamine deamidase CheD [K03411; EC 3.5.1.44]
cheB (CFBP5507_00805): protein-glutamate O-methylesterase CheB [K03412; EC 3.1.1.61, 3.5.1.44]
cheY1 (CFBP5507_00790): chemotaxis response regulator CheY1 [K03413]
cheY2 (CFBP5507_00810): chemotaxis response regulator CheY2 [K03413]
CFBP5507_08390: sugar ABC transporter substrate-binding protein [K10439]
CFBP5507_12885: ABC transporter substrate-binding protein [K10439]
CFBP5507_17175: ABC transporter substrate-binding protein [K10439]
CFBP5507_17610: ABC transporter substrate-binding protein [K10439]
CFBP5507_18800: ABC transporter substrate-binding protein [K10439]
CFBP5507_20645: substrate-binding domain-containing protein [K10439]
CFBP5507_22970: substrate-binding domain-containing protein [K10439]
CFBP5507_24855: ABC transporter substrate-binding protein [K10439]
CFBP5507_24920: ABC transporter substrate-binding protein [K10439]
CFBP5507_25225: substrate-binding domain-containing protein [K10439]
CFBP5507_25280: ABC transporter substrate-binding protein [K10439]
CFBP5507_18415: ABC transporter substrate-binding protein [K12368]
CFBP5507_15025: response regulator [K13924; EC 2.1.1.80, 3.1.1.61]

This pathway is Bacterial chemotaxis - Agrobacterium salinitolerans.
KEGG pathway asal02030
Class: Cellular Processes > Cell motility
